Phenylalanine metabolism - Schizosaccharomyces pombe (fission yeast)
KEGG pathway spo00360
Organism: Schizosaccharomyces pombe (fission yeast) (Eukaryotes > Fungi > Ascomycetes > Schizosaccharomycetes)
Derived from the reference map by orthology, which does not show that the pathway is active here.
Class: Metabolism > Amino acid metabolism

[Reactions]
* Phenylpyruvate <=> L-Phenylalanine. L-Phenylalanine + 2-Oxoglutarate <=> Phenylpyruvate + L-Glutamate (R00694, EC 2.6.1.1, 2.6.1.5, 2.6.1.57, 2.6.1.9). Catalysed by histidinol-phosphate aminotransferase: his3 (2539698); aromatic amino acid aminotransferase I / 2-aminoadipate transaminase: SPOM_SPCC569.07 (2538779), SPOM_SPBC1773.13 (2540092), SPOM_SPAC56E4.03 (2543350); aspartate aminotransferase, cytoplasmic: caa1 (2543020); aspartate aminotransferase, mitochondrial: maa1 (2541186).
* 2-Phenylacetamide => Phenylacetic acid. 2-Phenylacetamide + H2O <=> Phenylacetic acid + Ammonia (R02540, EC 3.5.1.4). Catalysed by amidase: fah2 (2539478), SPOM_SPAC869.01 (2543104), fah1 (3361182).
* Phenethylamine <=> Phenylacetaldehyde. Phenethylamine + Oxygen + H2O <=> Phenylacetaldehyde + Ammonia + Hydrogen peroxide (R02613, EC 1.4.3.21). Catalysed by primary-amine oxidase: cao2 (2539624), cao1 (2541754).

[Compounds on the reference map, across all species]
Pyruvate; Acetyl-CoA; Succinate; L-Phenylalanine; L-Tyrosine; Acetaldehyde; Succinyl-CoA; Fumarate; Phenylpyruvate; trans-Cinnamate; Benzoyl-CoA; Phenylacetyl-CoA; 2-Hydroxy-2,4-pentadienoate; Phenylacetaldehyde; 4-Hydroxyphenylacetate; 3-(2-Hydroxyphenyl)propanoate; trans-2-Hydroxycinnamate; alpha-Oxo-benzeneacetic acid; 3-Oxoadipyl-CoA; D-Phenylalanine; 2-Phenylacetamide; 2-Hydroxy-3-phenylpropenoate; N-Acetyl-L-phenylalanine; 4-Hydroxy-2-oxopentanoate; 3-(2,3-Dihydroxyphenyl)propanoate; Phenylacetylglutamine; 2-Hydroxy-6-oxonona-2,4-diene-1,9-dioate; Phenethylamine; 3-Hydroxyphenylacetate; Phenylacetylglycine; Phenyllactate; Phenylpropanoate; 2-Hydroxyphenylacetate; Phenylethyl alcohol; 2,6-Dihydroxyphenylacetate; Phenylacetic acid; 3-(3-Hydroxyphenyl)propanoic acid; cis-3-(Carboxy-ethyl)-3,5-cyclo-hexadiene-1,2-diol; trans-3-Hydroxycinnamate; cis-3-(3-Carboxyethenyl)-3,5-cyclohexadiene-1,2-diol; trans-2,3-Dihydroxycinnamate; 2-Hydroxy-6-ketononatrienedioate; 5-Carboxy-2-pentenoyl-CoA; (3S)-3-Hydroxyadipyl-CoA; Phenylglyoxylyl-CoA; 3-Oxo-5,6-dehydrosuberyl-CoA; 3-Oxo-5,6-dehydrosuberyl-CoA semialdehyde; 2-Oxepin-2(3H)-ylideneacetyl-CoA; 2-(1,2-Epoxy-1,2-dihydrophenyl)acetyl-CoA; Polyporic acid

[Related pathways]
* Glycolysis / Gluconeogenesis; Citrate cycle (TCA cycle); Tyrosine metabolism; Phenylalanine, tyrosine and tryptophan biosynthesis

[References]
* Nishizuka Y et al. [Cellular Functions and Metabolic Maps] (In Japanese) Tokyo Kagaku Dojin (1997)
* Arai H et al. Genetic organization and characteristics of the 3-(3-hydroxyphenyl)propionic acid degradation pathway of Comamonas testosteroni TA441. Microbiology 145 ( Pt 10):2813-20 (1999) doi:10.1099/00221287-145-10-2813
* Diaz E et al. Characterization of the hca cluster encoding the dioxygenolytic pathway for initial catabolism of 3-phenylpropionic acid in Escherichia coli K-12. J Bacteriol 180:2915-23 (1998) PMID:9603882
* Ferrandez A et al. Genetic characterization and expression in heterologous hosts of the 3-(3-hydroxyphenyl)propionate catabolic pathway of Escherichia coli K-12. J Bacteriol 179:2573-81 (1997) PMID:9098055
* Hwang JY et al. Simultaneous synthesis of 2-phenylethanol and L-homophenylalanine using aromatic transaminase with yeast Ehrlich pathway. Biotechnol Bioeng 102:1323-9 (2009) doi:10.1002/bit.22178
* Teufel R et al. Bacterial phenylalanine and phenylacetate catabolic pathway revealed. Proc Natl Acad Sci U S A 107:14390-5 (2010) doi:10.1073/pnas.1005399107
